# Cytoskeleton organisation > microtubular network > microtubule Tubulin heterodimer formation > Augmin gamma-Tubulin Ring Complex recruiting complex > accessory component GIP1

Organism: Lotus japonicus
Source: MapMan bin assignment (MapMan store resource 543)

Genes assigned to this bin (2):
- lotjagi1g1v0661100
- lotjagi4g1v0315200

Identifier: 20.1.2.2.10
Parent bin: Cytoskeleton organisation > microtubular network > microtubule Tubulin heterodimer formation > Augmin gamma-Tubulin Ring Complex recruiting complex
